# Glycerolipid metabolism - Companilactobacillus alimentarius
KEGG pathway lali00561
Organism: Companilactobacillus alimentarius (Prokaryotes > Bacteria > Bacilli > Companilactobacillus)
The steps and any description are KEGG's general ones. This genome's genes are matched to them by orthology.
Class: Metabolism > Lipid metabolism

## Reactions
* 1-Acyl-sn-glycerol 3-phosphate => Phosphatidate. Phosphatidate + CoA <=> 1-Acyl-sn-glycerol 3-phosphate + Acyl-CoA (R02241, EC 2.3.1.51). Catalysed by 1-acyl-sn-glycerol-3-phosphate acyltransferase: LA20249_03865.
* Glycerol => sn-Glycerol 3-phosphate. ATP + Glycerol <=> ADP + sn-Glycerol 3-phosphate (R00847, EC 2.7.1.30). Catalysed by glycerol kinase: LA20249_06005, LA20249_06010, LA20249_06530.
* Acyl phosphate + sn-Glycerol 3-phosphate => 1-Acyl-sn-glycerol 3-phosphate. Acyl phosphate + sn-Glycerol 3-phosphate <=> 1-Acyl-sn-glycerol 3-phosphate + Orthophosphate (R12241, EC 2.3.1.275). Catalysed by acyl phosphate:glycerol-3-phosphate acyltransferase: LA20249_02525.
* 1,2-Diacyl-sn-glycerol => Phosphatidate. ATP + 1,2-Diacyl-sn-glycerol <=> ADP + Phosphatidate (R02240, EC 2.7.1.107). Catalysed by diacylglycerol kinase (ATP): LA20249_05835.
* Diglucosyldiacylglycerol => Glycerophosphoglycoglycerolipid. Phosphatidylglycerol + Diglucosyldiacylglycerol <=> 1,2-Diacyl-sn-glycerol + Glycerophosphoglycoglycerolipid (R05081, EC 2.7.8.20). Catalysed by lipoteichoic acid synthase: LA20249_00830, LA20249_00835, LA20249_04780.
* Digalactosyl-diacylglycerol => 1,2-Diacyl-3-beta-D-galactosyl-sn-glycerol. Digalactosyl-diacylglycerol + H2O <=> 1,2-Diacyl-3-beta-D-galactosyl-sn-glycerol + D-Galactose (R04470, EC 3.2.1.22). Catalysed by alpha-galactosidase: LA20249_05610.
* 1,2-Diacyl-sn-glycerol => 1,2-Diacyl-3-alpha-D-glucosyl-sn-glycerol. UDP-glucose + 1,2-Diacyl-sn-glycerol <=> UDP + 1,2-Diacyl-3-alpha-D-glucosyl-sn-glycerol (R10850, EC 2.4.1.337). Catalysed by 1,2-diacylglycerol 3-alpha-glucosyltransferase: LA20249_04795.
* alpha-Kojibiosyldiacylglycerol => Glycerophosphoglycoglycerolipid. Phosphatidylglycerol + alpha-Kojibiosyldiacylglycerol <=> 1,2-Diacyl-sn-glycerol + Glycerophosphoglycoglycerolipid (R10849, EC 2.7.8.20). Catalysed by lipoteichoic acid synthase: LA20249_00830, LA20249_00835, LA20249_04780.
* Glycerone => Glycerone phosphate. Phosphoenolpyruvate + Glycerone <=> Pyruvate + Glycerone phosphate (R01012, EC 2.7.1.121). Catalysed by phosphoenolpyruvate---glycerone phosphotransferase subunit DhaK: LA20249_02060; phosphoenolpyruvate---glycerone phosphotransferase subunit DhaL: LA20249_02065; phosphoenolpyruvate---glycerone phosphotransferase subunit DhaM: LA20249_02070.
* D-Glycerate => 2-Phospho-D-glycerate. D-Glycerate + ATP <=> 2-Phospho-D-glycerate + ADP (R08572, EC 2.7.1.165). Catalysed by glycerate 2-kinase: LA20249_02140, LA20249_09785.
